# Cellular respiration > oxidative phosphorylation > cytochrome c reductase complex > peptidase component MPP heterodimer > subunit alpha

Organism: Ananas comosus
Source: MapMan bin assignment (PLAZA 5.0)

Genes assigned to this bin (4):
- Aco009950
- Aco017704
- LOC109721945 (mitochondrial-processing peptidase subunit alpha-like)
- Aco016751

Identifier: 2.4.3.3.1
Parent bin: Cellular respiration > oxidative phosphorylation > cytochrome c reductase complex > peptidase component MPP heterodimer
